Organism: Marchantia polymorpha
Source: MapMan bin assignment (MapMan store resource 538)

Lamin-like protein (1):
mapoly0160s0011

Regulatory factor (1):
mapoly0116s0017

Regulatory factor (2):
mapoly0045s0101, mapoly0050s0062

MapMan bin: Cytoskeleton organisation > nuclear dynamics > nuclear shape determination
Identifier: 20.4.3
Parent bin: Cytoskeleton organisation > nuclear dynamics
Child terms with annotated genes: Cytoskeleton organisation > nuclear dynamics > nuclear shape determination > lamin-like protein (CRWN) (1); Cytoskeleton organisation > nuclear dynamics > nuclear shape determination > regulatory factor (NEAP) (1); Cytoskeleton organisation > nuclear dynamics > nuclear shape determination > regulatory factor (SUN3/4/5) (2)
